Organism: Musa acuminata
Source: MapMan bin assignment (PLAZA 5.0)

Genes assigned to this bin (6):
Ma04_g18420, Ma02_g20140, Ma08_g15370, Ma11_g16250, Ma11_g21420, Ma05_g20620

MapMan bin: RNA biosynthesis > transcriptional regulation > C2C2 transcription factor superfamily > GATA trancription factor families > transcription factor (D-GATA)
Identifier: 15.5.1.3.3
Parent bin: RNA biosynthesis > transcriptional regulation > C2C2 transcription factor superfamily > GATA trancription factor families
